L-cysteine biosynthesis in Bordetella flabilis

Class: Amino-acid biosynthesis. Proteins placed by automatic annotation (unreviewed entries).

Sub-pathway: L-cysteine from L-serine
Step 2 of 2: cysteine synthase (EC 2.5.1.47). Genes: BAU07_08340 (A0A193GBA7)
  O-acetyl-L-serine + hydrogen sulfide = L-cysteine + acetate [RHEA:14829]
